Dimethylallyl diphosphate biosynthesis in Chitinophaga arvensicola

Class: Isoprenoid biosynthesis. Proteins placed by automatic annotation (unreviewed entries).

Other members. Genes: SAMN04488122_4849 (A0A1I0S8M5)
